One subsystem of EMBL GEMs Jeotgalicoccus halophilus CGMCC 1 8911, a genome-scale metabolic model of Jeotgalicoccus halophilus CGMCC 1 8911: 7 reactions and 6 genes.
The model file names no subsystems; reactions are grouped by the subsystem or pathway that their identifiers have in BiGG, VMH, KEGG or MetaCyc, so a group may be only a fragment of its pathway.

- Acetate + ATP ⇌ Acetyl phosphate + ADP in the cytosol. Acetate kinase (EC 2.7.2.15), encoded by WP_092600093.1.
- Acetyl-CoA + Phosphate ⇌ Acetyl phosphate + Coenzyme A in the cytosol. Phosphotransacetylase (EC 2.3.1.8), encoded by WP_092597899.1.
- Acetate + ATP + Coenzyme A → Acetyl-CoA + AMP + Diphosphate in the cytosol. Acetyl-CoA synthetase (EC 6.2.1.1), encoded by WP_092598360.1.
- Acetaldehyde + Coenzyme A + Nicotinamide adenine dinucleotide ⇌ Acetyl-CoA + H+ + Nicotinamide adenine dinucleotide - reduced in the cytosol. Acetaldehyde dehydrogenase (acetylating) (EC 1.2.1.10), encoded by WP_092596410.1.
- L-Lactate ⇌ D-Lactate in the cytosol. Lactate racemase (EC 5.1.2.1), no gene assigned.
- Acetaldehyde + H+ + Nicotinamide adenine dinucleotide - reduced → Ethanol + Nicotinamide adenine dinucleotide in the cytosol. Alcohol dehydrogenase  reverse rxn  acetaldehyde   ethanol (EC 1.1.1.71), encoded by WP_092596759.1 or WP_092596924.1.
- Ethanol + Nicotinamide adenine dinucleotide ⇌ Acetaldehyde + H+ + Nicotinamide adenine dinucleotide - reduced in the cytosol. Alcohol dehydrogenase (ethanol) (EC 1.1.1.71), encoded by WP_092596759.1 or WP_092596924.1.

Subsystem: Pyruvate metabolism